Heparan sulfate biosynthesis in Strongyloides ratti

Class: Glycan metabolism. Proteins placed by automatic annotation (unreviewed entries).

Member: protein xylosyltransferase (EC 2.4.2.26). Genes: SRAE_1000117400 (A0A090L464)
  L-seryl-[protein] + UDP-alpha-D-xylose = 3-O-(beta-D-xylosyl)-L-seryl-[protein] + UDP + H(+) [RHEA:50192]
Other members. Genes: SRAE_2000291500 (A0A090LEU1)
